Vradi0206s00150 targets
Vigna radiata, PlantRegMap

Method: promoter scan with the factor's binding motif, no further support

Genes with the motif in their promoter (159):
Vradi0007s02100, Vradi0043s00750, Vradi0083s00410, Vradi0083s00600, Vradi0083s00610, Vradi0083s01210, Vradi0083s01350, Vradi0111s00060, Vradi0111s00360, Vradi0154s00220, Vradi0167s00140, Vradi0179s00250, Vradi0179s00430, Vradi0180s00080, Vradi0189s00050, Vradi0190s00110, Vradi0190s00210, Vradi01g02780, Vradi01g03150, Vradi01g03370, Vradi0208s00080, Vradi0215s00060, Vradi0223s00210, Vradi0246s00120, Vradi0268s00010,
Vradi0285s00140, Vradi0292s00030, Vradi0296s00030, Vradi02g00580, Vradi02g01220, Vradi02g01260, Vradi02g03740, Vradi02g04570, Vradi02g05100, Vradi02g05900, Vradi02g11010, Vradi02g11300, Vradi0304s00070, Vradi0377s00080, Vradi03g00120, Vradi03g01550, Vradi03g02480, Vradi03g02620, Vradi03g02820, Vradi03g07170, Vradi03g09580, Vradi0437s00010, Vradi04g02160, Vradi04g05450, Vradi04g07800,
Vradi04g07830, Vradi04g07860, Vradi04g08580, Vradi04g08940, Vradi04g09510, Vradi04g10750, Vradi05g00200, Vradi05g02120, Vradi05g05940, Vradi05g06420, Vradi05g08230, Vradi05g08240, Vradi05g11070, Vradi05g11800, Vradi05g12040, Vradi05g12140, Vradi05g13510, Vradi05g13530, Vradi05g15740, Vradi05g16720, Vradi05g19260, Vradi05g20160, Vradi05g20290, Vradi05g22790, Vradi06g01920,
Vradi06g03130, Vradi06g04650, Vradi06g04880, Vradi06g05050, Vradi06g06980, Vradi06g07700, Vradi06g10600, Vradi06g11600, Vradi06g14770, Vradi06g14940, Vradi07g00320, Vradi07g00530, Vradi07g00890, Vradi07g01630, Vradi07g01760, Vradi07g04250, Vradi07g05090, Vradi07g05150, Vradi07g05280, Vradi07g07020, Vradi07g07380, Vradi07g08790, Vradi07g09830, Vradi07g12640, Vradi07g13580,
Vradi07g14660, Vradi07g15430, Vradi07g16260, Vradi07g16420, Vradi07g17240, Vradi07g20040, Vradi07g22930, Vradi07g23480, Vradi07g23800, Vradi07g24230, Vradi07g24540, Vradi07g24550, Vradi07g25360, Vradi07g25910, Vradi07g28150, Vradi07g28290, Vradi07g28490, Vradi08g08370, Vradi08g09580, Vradi08g10530, Vradi08g11000, Vradi08g13030, Vradi08g14980, Vradi08g16140, Vradi08g17100,
Vradi08g17970, Vradi08g19680, Vradi0996s00010, Vradi09g00380, Vradi09g00850, Vradi09g01800, Vradi09g04430, Vradi09g04980, Vradi09g06030, Vradi09g06450, Vradi10g02360, Vradi10g05320, Vradi10g05440, Vradi10g05660, Vradi10g07300, Vradi10g07310, Vradi10g07900, Vradi10g09550, Vradi10g10110, Vradi10g11340, Vradi11g00380, Vradi11g00390, Vradi11g00490, Vradi11g01000, Vradi11g01670,
Vradi11g03510, Vradi11g05870, Vradi11g06430, Vradi11g08760, Vradi11g09290, Vradi11g10050, Vradi11g10530, Vradi11g10960, Vradi2617s00010
